# Photosynthesis > photophosphorylation > photosystem II > photosynthetic acclimation > regulatory acetylation > lysine acetyltransferase (NSI)

Organism: Aegilops tauschii
Source: MapMan bin assignment (PLAZA 5.0)

Genes assigned to this bin (1):
- AET1Gv20719700

Identifier: 1.1.1.5.2.1
Parent bin: Photosynthesis > photophosphorylation > photosystem II > photosynthetic acclimation > regulatory acetylation
